Organism: Kribbella turkmenica. Proteins placed by automatic annotation (unreviewed entries).

Other members. Genes: efp (E1218_13865, A0A4R4X6K4)

Pathway: polypeptide chain elongation (protein biosynthesis) in Kribbella turkmenica.
